Purine catabolism in Pyramidobacter piscolens W5455
Subsystem of AGORA2 Pyramidobacter piscolens W5455, a genome-scale metabolic model of Pyramidobacter piscolens W5455, version 2.01. It holds 9 reactions and 7 genes.
Reactions are grouped by the subsystem they have in other AGORA2 strains.

1. 5aizc decarboxylase (5AIZCDC), EC 4.1.1.21
   5-amino-1-(5-phospho-D-ribosyl)imidazole-4-carboxylate + H+ -> 5-amino-1-(5-phospho-D-ribosyl)imidazole + CO2  (cytoplasm)
   Genes: (unknown gene and g.1034.peg.1861) or g.1034.peg.1861
   MetaNetX MNXR81638

2. adenosine hydrolase (ADNUC), EC 3.2.2.8
   Adenosine + H2O -> Adenine + D-ribose  (cytoplasm)
   Genes: g.1034.peg.296 or g.1034.peg.2134
   MetaNetX MNXR68287

3. Purine-Nucleoside Phosphorylase (Deoxyadenosine) (PUNP2), EC 2.4.2.1
   2-deoxyadenosine + phosphate <-> 2-Deoxy-D-ribose 1-phosphate + Adenine  (cytoplasm)
   Genes: g.1034.peg.2112
   Rhea 27745; KEGG R02557; MetaNetX MNXR103344

4. Purine-Nucleoside Phosphorylase (Deoxyguanosine) (PUNP4), EC 2.4.2.1, 2.4.2.4
   Deoxyguanosine + phosphate <-> 2-Deoxy-D-ribose 1-phosphate + Guanine  (cytoplasm)
   Genes: g.1034.peg.2112
   Rhea 27741; KEGG R01969; MetaNetX MNXR103346

5. Purine-Nucleoside Phosphorylase (Deoxyinosine) (PUNP6), EC 2.4.2.1, 2.4.2.4
   Deoxyinosine + phosphate <-> 2-Deoxy-D-ribose 1-phosphate + Hypoxanthine  (cytoplasm)
   Genes: g.1034.peg.2112
   Rhea 27753; KEGG R02748; MetaNetX MNXR103348

6. Purine-Nucleoside Phosphorylase (Inosine) (PUNP5), EC 2.4.2.1, 2.4.2.15
   Inosine + phosphate <-> Hypoxanthine + alpha-D-Ribose 1-phosphate  (cytoplasm)
   Genes: g.1034.peg.2112
   Rhea 27649; KEGG R01863; MetaNetX MNXR103347

7. Purine-Nucleoside Phosphorylase (Guanosine) (PUNP3), EC 2.4.2.1, 2.4.2.15
   Guanosine + phosphate <-> Guanine + alpha-D-Ribose 1-phosphate  (cytoplasm)
   Genes: g.1034.peg.2112
   Rhea 13236; KEGG R02147; MetaNetX MNXR103345

8. 5-Nucleotidase (IMP) (NTD11), EC 3.1.3.5, 3.1.3.99
   H2O + IMP -> Inosine + phosphate  (cytoplasm)
   Genes: g.1034.peg.2318
   Rhea 27721; KEGG R01126; MetaNetX MNXR102030

9. xanthine phosphoribosyltransferase (XPPT), EC 2.4.2.22, 2.4.2.8
   5-Phospho-alpha-D-ribose 1-diphosphate + Xanthine -> Diphosphate + Xanthosine 5-phosphate  (cytoplasm)
   Genes: g.1034.peg.334 or g.1034.peg.1441
   KEGG R02142; MetaNetX MNXR105243